MapMan bin: Cellular respiration > oxidative phosphorylation > alternative NAD(P)H dehydrogenase activities
Species: Malus domestica
Database: MapMan bin assignment (PLAZA 5.0)
Identifier: 2.4.2
Parent bin: Cellular respiration > oxidative phosphorylation
Child terms with annotated genes: Cellular respiration > oxidative phosphorylation > alternative NAD(P)H dehydrogenase activities > type-II NAD(P)H dehydrogenase activities (8); Cellular respiration > oxidative phosphorylation > alternative NAD(P)H dehydrogenase activities > alternative oxidase (AOx) (3); Cellular respiration > oxidative phosphorylation > alternative NAD(P)H dehydrogenase activities > mitochondrial uncoupling protein (PUMP) (3)

Cellular respiration > oxidative phosphorylation > alternative NAD(P)H dehydrogenase activities > type-II NAD(P)H dehydrogenase activities (8):
- MD03G1067100
- MD04G1081700
- MD05G1323500
- MD05G1325700
- MD09G1096300
- MD10G1301300
- MD10G1303600
- MD17G1084300

Cellular respiration > oxidative phosphorylation > alternative NAD(P)H dehydrogenase activities > alternative oxidase (AOx) (3):
MD00G1148200, MD13G1231500, MD16G1236400

Cellular respiration > oxidative phosphorylation > alternative NAD(P)H dehydrogenase activities > mitochondrial uncoupling protein (PUMP) (3):
MD03G1078200, MD04G1145100, MD11G1082900
